1,4-dihydroxy-2-naphthoate biosynthesis in Nocardia panacis

Class: Quinol/quinone metabolism. Proteins placed by automatic annotation (unreviewed entries).

Sub-pathway: 1,4-dihydroxy-2-naphthoate from chorismate
Step 2 of 7: 2-succinyl-5-enolpyruvyl-6-hydroxy-3-cyclohexene-1-carboxylic-acid synthase (EC 2.2.1.9). Genes: menD (D5S18_09485, A0A3A4KKJ3)
  isochorismate + 2-oxoglutarate + H(+) = 5-enolpyruvoyl-6-hydroxy-2-succinyl-cyclohex-3-ene-1-carboxylate + CO2 [RHEA:25593]
Step 4 of 7: o-succinylbenzoate synthase (EC 4.2.1.113). Genes: menC (D5S18_11665, A0A3A4K6Y3)
  (1R,6R)-6-hydroxy-2-succinyl-cyclohexa-2,4-diene-1-carboxylate = 2-succinylbenzoate + H2O [RHEA:10196]
Step 6 of 7: 1,4-dihydroxy-2-naphthoyl-CoA synthase (EC 4.1.3.36). Genes: menB (D5S18_09495, A0A3A4L2D9)
  2-succinylbenzoyl-CoA + H(+) = 1,4-dihydroxy-2-naphthoyl-CoA + H2O [RHEA:26562]

Not placed at a step:
Other members. Genes: menC (D5S18_27305, A0A3A4K0T0)
